Organism: Brachypodium distachyon
Source: BrachyCyc Gramene table (computationally predicted pathway/genome database)

Steps:
1. L-asparagine + H2O => L-aspartate + ammonium (EC 3.5.1.38, 3.5.1.1; location: periplasm (sensu Gram-negative Bacteria), cytosol)
   enzyme: hydrolase activity, encoded by BRADI5G26520, BRADI1G15126, BRADI5G17580, BRADI1G15130, BRADI5G24227

Genes (5): BRADI5G26520, BRADI1G15126, BRADI5G17580, BRADI1G15130, BRADI5G24227

Pathway name: asparagine degradation I

Identifier: ASPARAGINE-DEG1-PWY
Pathway class: L-asparagine Degradation
Evidence in the reference record: experimental

Summary (from the reference record of this pathway):
Asparagine is the first amino acid discovered in plants. It is the major nitrogen transport and storage compound. In plants, asparagine is further metabolized in two routes, via asparaginase (see asparagine degradation I) or asparagine aminotransferase (see asparagine degradation II). Studies in pea suggested that the predominant route differs in different tissues. The asparaginase pathway predominates in seeds, whereas the aminotransferase pathway predominates in leaves. In the asparaginase pathway, as depicted here, asparagine is deaminated to release aspartate and ammonia. The liberated ammonia is reassimilated and utilized in synthesis of all nitrogen-containing-compounds of the cell and in particular the amino acids. In plants, there is no evidence that the other product aspartate is further metabolized to phosphoenolpyruvate as depicted in the MetaCyc human pathway (asparagine degradation I).
